A KEGG organism pathway
Organism: Sulfobacillus acidophilus TPY (Prokaryotes > Bacteria > Clostridia > Sulfobacillus)
Projected from a reference pathway through KEGG orthologs, so not all of it need apply to this organism.

Reaction sequence 1 (genes listed for only part of it)
1. Palmitoyl-CoA => trans-Hexadec-2-enoyl-CoA. Palmitoyl-CoA + FAD <=> trans-Hexadec-2-enoyl-CoA + FADH2 (R01279, EC 1.3.8.7). Catalysed by acyl-CoA dehydrogenase: TPY_1634, acd (TPY_2513).
2. trans-Hexadec-2-enoyl-CoA <=> (S)-3-Hydroxyhexadecanoyl-CoA. (S)-3-Hydroxyhexadecanoyl-CoA <=> trans-Hexadec-2-enoyl-CoA + H2O (R04738, EC 4.2.1.17). Catalysed by enoyl-CoA hydratase: paaG (TPY_0690).
3. (S)-3-Hydroxyhexadecanoyl-CoA <=> 3-Oxopalmitoyl-CoA. Reaction R04737. No gene is listed for this step.
4. 3-Oxopalmitoyl-CoA <=> Tetradecanoyl-CoA + Acetyl-CoA. Tetradecanoyl-CoA + Acetyl-CoA <=> CoA + 3-Oxopalmitoyl-CoA (R03991, EC 2.3.1.16). Catalysed by acetyl-CoA acyltransferase: atoB (TPY_1632), atoB (TPY_2515).
5. Tetradecanoyl-CoA => trans-Tetradec-2-enoyl-CoA. Tetradecanoyl-CoA + FAD <=> trans-Tetradec-2-enoyl-CoA + FADH2 (R03990, EC 1.3.8.7). Catalysed by acyl-CoA dehydrogenase: TPY_1634, acd.
6. trans-Tetradec-2-enoyl-CoA <=> (S)-3-Hydroxytetradecanoyl-CoA. (S)-3-Hydroxytetradecanoyl-CoA <=> trans-Tetradec-2-enoyl-CoA + H2O (R04740, EC 4.2.1.17). Catalysed by enoyl-CoA hydratase: paaG.
7. (S)-3-Hydroxytetradecanoyl-CoA <=> 3-Oxotetradecanoyl-CoA. Reaction R04739. No gene is listed for this step.
8. 3-Oxotetradecanoyl-CoA <=> Lauroyl-CoA + Acetyl-CoA. Lauroyl-CoA + Acetyl-CoA <=> CoA + 3-Oxotetradecanoyl-CoA (R03858, EC 2.3.1.16). Catalysed by acetyl-CoA acyltransferase: atoB.
9. Lauroyl-CoA => 2-trans-Dodecenoyl-CoA. Lauroyl-CoA + FAD <=> 2-trans-Dodecenoyl-CoA + FADH2 (R03857, EC 1.3.8.7). Catalysed by acyl-CoA dehydrogenase: TPY_1634, acd.
10. 2-trans-Dodecenoyl-CoA <=> (S)-3-Hydroxydodecanoyl-CoA. (S)-3-Hydroxydodecanoyl-CoA <=> 2-trans-Dodecenoyl-CoA + H2O (R04170, EC 4.2.1.17). Catalysed by enoyl-CoA hydratase: paaG.
11. (S)-3-Hydroxydodecanoyl-CoA <=> 3-Oxododecanoyl-CoA. Reaction R04741. No gene is listed for this step.
12. 3-Oxododecanoyl-CoA <=> Decanoyl-CoA + Acetyl-CoA. Decanoyl-CoA + Acetyl-CoA <=> CoA + 3-Oxododecanoyl-CoA (R04742, EC 2.3.1.16). Catalysed by acetyl-CoA acyltransferase: atoB.
13. Decanoyl-CoA => trans-Dec-2-enoyl-CoA. Decanoyl-CoA + FAD <=> trans-Dec-2-enoyl-CoA + FADH2 (R04754, EC 1.3.8.7). Catalysed by acyl-CoA dehydrogenase: TPY_1634, acd.
14. trans-Dec-2-enoyl-CoA <=> (S)-Hydroxydecanoyl-CoA. (S)-Hydroxydecanoyl-CoA <=> trans-Dec-2-enoyl-CoA + H2O (R04744, EC 4.2.1.17). Catalysed by enoyl-CoA hydratase: paaG.
15. (S)-Hydroxydecanoyl-CoA <=> 3-Oxodecanoyl-CoA. Reaction R04743. No gene is listed for this step.
16. 3-Oxodecanoyl-CoA <=> Octanoyl-CoA + Acetyl-CoA. Octanoyl-CoA + Acetyl-CoA <=> CoA + 3-Oxodecanoyl-CoA (R03778, EC 2.3.1.16). Catalysed by acetyl-CoA acyltransferase: atoB.
17. Octanoyl-CoA => trans-Oct-2-enoyl-CoA. Octanoyl-CoA + FAD <=> trans-Oct-2-enoyl-CoA + FADH2 (R03777, EC 1.3.8.7). Catalysed by acyl-CoA dehydrogenase: TPY_1634, acd.
18. trans-Oct-2-enoyl-CoA <=> (S)-3-Hydroxyoctanoyl-CoA. (S)-3-Hydroxyoctanoyl-CoA <=> trans-Oct-2-enoyl-CoA + H2O (R04746, EC 4.2.1.17). Catalysed by enoyl-CoA hydratase: paaG.
19. (S)-3-Hydroxyoctanoyl-CoA <=> 3-Oxooctanoyl-CoA. Reaction R04745. No gene is listed for this step.
20. 3-Oxooctanoyl-CoA <=> Hexanoyl-CoA + Acetyl-CoA. Hexanoyl-CoA + Acetyl-CoA <=> CoA + 3-Oxooctanoyl-CoA (R04747, EC 2.3.1.16). Catalysed by acetyl-CoA acyltransferase: atoB.
21. Hexanoyl-CoA => trans-Hex-2-enoyl-CoA. Hexanoyl-CoA + FAD <=> trans-Hex-2-enoyl-CoA + FADH2 (R04751, EC 1.3.8.7). Catalysed by acyl-CoA dehydrogenase: TPY_1634, acd.
22. trans-Hex-2-enoyl-CoA <=> (S)-Hydroxyhexanoyl-CoA. (S)-Hydroxyhexanoyl-CoA <=> trans-Hex-2-enoyl-CoA + H2O (R04749, EC 4.2.1.17). Catalysed by enoyl-CoA hydratase: paaG.
23. (S)-Hydroxyhexanoyl-CoA <=> 3-Oxohexanoyl-CoA. Reaction R04748. No gene is listed for this step.
24. 3-Oxohexanoyl-CoA <=> Butanoyl-CoA + Acetyl-CoA. Acetyl-CoA + Butanoyl-CoA <=> CoA + 3-Oxohexanoyl-CoA (R01177, EC 2.3.1.16, 2.3.1.9). Catalysed by acetyl-CoA C-acetyltransferase: atoB (TPY_0957), atoB (TPY_1835); acetyl-CoA acyltransferase: atoB.
25. Butanoyl-CoA => Crotonoyl-CoA. Butanoyl-CoA + FAD <=> FADH2 + Crotonoyl-CoA (R01175, EC 1.3.8.7). Catalysed by acyl-CoA dehydrogenase: TPY_1634, acd.
26. Crotonoyl-CoA <=> (S)-3-Hydroxybutanoyl-CoA. (S)-3-Hydroxybutanoyl-CoA <=> Crotonoyl-CoA + H2O (R03026, EC 4.2.1.17). Catalysed by enoyl-CoA hydratase: paaG.
27. (S)-3-Hydroxybutanoyl-CoA <=> Acetoacetyl-CoA. Reaction R01975. No gene is listed for this step.
28. Acetoacetyl-CoA <=> Acetyl-CoA. 2 Acetyl-CoA <=> CoA + Acetoacetyl-CoA (R00238, EC 2.3.1.16, 2.3.1.9). Catalysed by acetyl-CoA C-acetyltransferase: atoB; acetyl-CoA acyltransferase: atoB.

Further reactions
  Hexadecanoic acid <=> Palmitoyl-CoA. ATP + Hexadecanoic acid + CoA <=> AMP + Palmitoyl-CoA + Diphosphate (R01280, EC 6.2.1.3). Catalysed by long-chain-fatty-acid---CoA ligase: caiC (TPY_1265), fadD (TPY_1834), fadD (TPY_3609).
  Glutaryl-CoA => Crotonoyl-CoA. Glutaryl-CoA + FAD <=> FADH2 + Crotonoyl-CoA + CO2 (R02487, EC 1.3.8.6). Catalysed by glutaryl-CoA dehydrogenase: gcdH (TPY_1857).
  Aldehyde <=> Fatty acid. Aldehyde + NAD+ + H2O <=> Fatty acid + NADH + H+ (R00631, EC 1.2.1.3). Catalysed by aldehyde dehydrogenase (NAD+): TPY_1318, TPY_3276.
  Oxidized rubredoxin => Reduced rubredoxin. 2 Reduced rubredoxin + NAD+ + H+ <=> 2 Oxidized rubredoxin + NADH (R02000, EC 1.18.1.3). Catalysed by 3-phenylpropionate/trans-cinnamate dioxygenase ferredoxin reductase component: hcaD (TPY_1591).

Compounds on the reference map, across all species
CoA; Acetyl-CoA; Aldehyde; Butanoyl-CoA; Palmitoyl-CoA; Fatty acid; Primary alcohol; Acyl-carrier protein; Hexadecanoic acid; Acetoacetyl-CoA; Reduced rubredoxin; Oxidized rubredoxin; Glutarate; Hexadecanal; Glutaryl-CoA; Long-chain fatty acid; 1-Hexadecanol; Crotonoyl-CoA; (S)-3-Hydroxybutanoyl-CoA; Alkane; Lauroyl-CoA; Octanoyl-CoA; Tetradecanoyl-CoA; L-Palmitoylcarnitine; 2-trans-Dodecenoyl-CoA; omega-Hydroxy fatty acid; (R)-3-Hydroxybutanoyl-CoA; alpha-Hydroxy fatty acid; (S)-3-Hydroxyhexadecanoyl-CoA; 3-Oxopalmitoyl-CoA; (S)-3-Hydroxytetradecanoyl-CoA; 3-Oxotetradecanoyl-CoA; (S)-3-Hydroxydodecanoyl-CoA; 3-Oxododecanoyl-CoA; (S)-Hydroxydecanoyl-CoA; 3-Oxodecanoyl-CoA; (S)-3-Hydroxyoctanoyl-CoA; 3-Oxooctanoyl-CoA; (S)-Hydroxyhexanoyl-CoA; 3-Oxohexanoyl-CoA; Hexanoyl-CoA; trans-Hex-2-enoyl-CoA; trans-Hexadec-2-enoyl-CoA; trans-Tetradec-2-enoyl-CoA; Decanoyl-CoA; trans-Dec-2-enoyl-CoA; trans-Oct-2-enoyl-CoA; trans,cis-Lauro-2,6-dienoyl-CoA; cis,cis-3,6-Dodecadienoyl-CoA; Long-chain acyl-[acyl-carrier protein]

The pathway described above: Fatty acid degradation - Sulfobacillus acidophilus TPY
KEGG pathway say00071
Class: Metabolism > Lipid metabolism

Modules complete in this genome
  beta-Oxidation, acyl-CoA synthesis (M00086)

Related pathways
  Citrate cycle (TCA cycle); Fatty acid biosynthesis; Glycerolipid metabolism; Glyoxylate and dicarboxylate metabolism; Butanoate metabolism
